L-valine biosynthesis in Enterococcus hirae ATCC 9790

Class: Amino-acid biosynthesis. Proteins placed by automatic annotation (unreviewed entries).

Sub-pathway: L-valine from pyruvate
Step 4 of 4: branched-chain-amino-acid transaminase (EC 2.6.1.42). Genes: EHR_12430 (I6SFD4)
  L-isoleucine + 2-oxoglutarate = (S)-3-methyl-2-oxopentanoate + L-glutamate [RHEA:24801]
  L-leucine + 2-oxoglutarate = 4-methyl-2-oxopentanoate + L-glutamate [RHEA:18321]
  L-valine + 2-oxoglutarate = 3-methyl-2-oxobutanoate + L-glutamate [RHEA:24813]
